A KEGG organism pathway
Organism: Argiope bruennichi (wasp spider) (Eukaryotes > Animals > other Arthropods > Chelicerates)
Projected from a reference pathway through KEGG orthologs, so not all of it need apply to this organism.

[Genes]
mRpS2 (129971454): 28S ribosomal protein S2, mitochondrial-like [K02967]
mRpS5 (129964798): 28S ribosomal protein S5, mitochondrial-like [K02988]
mRpS6 (129975605): probable 28S ribosomal protein S6, mitochondrial [K02990]
mRpS7 (129968944): 28S ribosomal protein S7, mitochondrial-like [K02992]
mRpS9 (129971526): 28S ribosomal protein S9, mitochondrial-like [K02996]
mRpS10 (129966216): 28S ribosomal protein S10, mitochondrial-like [K02946]
mRpS11 (129957996): 28S ribosomal protein S11, mitochondrial-like isoform X1 [K02948]
129967922: 40S ribosomal protein S12, mitochondrial-like [K02950]
mRpS14 (129963604): 28S ribosomal protein S14, mitochondrial-like [K02954]
bonsai (129972252): 28S ribosomal protein S15, mitochondrial-like [K02956]
mRpS16 (129957045): probable 28S ribosomal protein S16, mitochondrial [K02959]
mRpS17 (129972485): 28S ribosomal protein S17, mitochondrial-like [K02961]
mRpS18A (129969259): 39S ribosomal protein S18a, mitochondrial-like [K02963]
mRpS18C (129988704): 28S ribosomal protein S18c, mitochondrial-like [K02963]
129988255: 40S ribosomal protein S2 isoform X1 [K02981]
129989131: 40S ribosomal protein S2-like [K02981]
RpS3 (129963807): 40S ribosomal protein S3 [K02985]
129988217: 40S ribosomal protein S3a-like [K02984]
129988374: 40S ribosomal protein S3a-like [K02984]
RpS4 (129975074): 40S ribosomal protein S4 [K02987]
129961746: 40S ribosomal protein S5 [K02989]
RpS6 (129975924): 40S ribosomal protein S6-like [K02991]
RpS7 (129963908): 40S ribosomal protein S7-like [K02993]
RpS8 (129976359): 40S ribosomal protein S8 [K02995]
RpS9 (129989033): 40S ribosomal protein S9 [K02997]
129966908: 40S ribosomal protein S10b-like [K02947]
RpS11 (129968840): 40S ribosomal protein S11-like [K02949]
RpS12 (129981463): 40S ribosomal protein S12-like [K02951]
RpS13 (129984069): 40S ribosomal protein S13 [K02953]
129962070: 40S ribosomal protein S14 [K02955]
RpS15 (129979236): 40S ribosomal protein S15-like [K02958]
129966937: 40S ribosomal protein S15a [K02957]
129972340: 40S ribosomal protein S16-like [K02960]
129972665: 40S ribosomal protein S16 [K02960]
RpS17 (129969172): 40S ribosomal protein S17-like [K02962]
RpS18 (129963985): 40S ribosomal protein S18 [K02964]
129984433: 40S ribosomal protein S19-like [K02966]
RpS20 (129963530): 40S ribosomal protein S20-like [K02969]
RpS21 (129981300): 40S ribosomal protein S21-like [K02971]
RpS23 (129962473): 40S ribosomal protein S23 [K02973]
RpS24 (129981959): 40S ribosomal protein S24-like isoform X1 [K02974]
RpS25 (129981766): 40S ribosomal protein S25-like [K02975]
RpS26 (129988808): 40S ribosomal protein S26-like [K02976]
RpS27A (129984465): ubiquitin-40S ribosomal protein S27a [K02977]
129975052: FAU ubiquitin-like and ribosomal protein S30 [K02983]
129963263: FAU ubiquitin-like and ribosomal protein S30 [K02983]
129988597: 40S ribosomal protein SA-like [K02998]
129980872: 40S ribosomal protein SA-like [K02998]
mRpL1 (129972969): 39S ribosomal protein L1, mitochondrial-like [K02863]
mRpL2 (129988325): 39S ribosomal protein L2, mitochondrial-like [K02886]
mRpL3 (129963127): 39S ribosomal protein L3, mitochondrial-like [K02906]
mRpL4 (129975997): 39S ribosomal protein L4, mitochondrial-like [K02926]
mRpL12 (129967150): 39S ribosomal protein L12, mitochondrial-like [K02935]
mRpL9 (129971428): 39S ribosomal protein L9, mitochondrial-like [K02939]
mRpL10 (129974402): uncharacterized protein LOC129974402 [K02864]
mRpL11 (129975937): 39S ribosomal protein L11, mitochondrial-like [K02867]
mRpL13 (129969182): 39S ribosomal protein L13, mitochondrial-like [K02871]
mRpL14 (129976693): 39S ribosomal protein L14, mitochondrial-like [K02874]
mRpL15 (129962703): 39S ribosomal protein L15, mitochondrial-like [K02876]
mRpL16 (129968832): 39S ribosomal protein L16, mitochondrial-like [K02878]
mRpL17 (129972216): 39S ribosomal protein L17, mitochondrial-like [K02879]
mRpL18 (129965536): 39S ribosomal protein L18, mitochondrial-like [K02881]
mRpL19 (129984077): 39S ribosomal protein L19, mitochondrial-like [K02884]
mRpL20 (129968578): 50S ribosomal protein L20-like isoform X1 [K02887]
mRpL21 (129984282): 39S ribosomal protein L21, mitochondrial-like isoform X1 [K02888]
mRpL22 (129963424): 39S ribosomal protein L22, mitochondrial-like [K02890]
mRpL23 (129960335): probable 39S ribosomal protein L23, mitochondrial [K02892]
mRpL24 (129988307): probable 39S ribosomal protein L24, mitochondrial [K02895]
mRpL27 (129975944): 39S ribosomal protein L27, mitochondrial-like [K02899]
mRpL28 (129965977): 39S ribosomal protein L28, mitochondrial-like [K02902]
mRpL30 (129963559): 39S ribosomal protein L30, mitochondrial-like [K02907]
mRpL32 (129975850): 39S ribosomal protein L32, mitochondrial-like [K02911]
mRpL35 (129976762): 39S ribosomal protein L35, mitochondrial-like isoform X1 [K02916]
RpL3 (129988046): 60S ribosomal protein L3-like isoform X1 [K02925]
RpL4 (129987480): 60S ribosomal protein L4-A-like [K02930]
RpL5 (129988451): 60S ribosomal protein L5-like [K02932]
RpL6 (129969383): 60S ribosomal protein L6-like isoform X1 [K02934]
RpL7 (129966741): 60S ribosomal protein L7-like [K02937]
RpL7A (129981851): 60S ribosomal protein L7a-like [K02936]
RpL8 (129966759): 60S ribosomal protein L8 [K02938]
129987945: 60S ribosomal protein L9-like [K02940]
129960132: 60S ribosomal protein L9-like [K02940]
RpL10 (129983858): 60S ribosomal protein L10-like [K02866]
129963210: 60S ribosomal protein L10a-like [K02865]
129963780: 60S ribosomal protein L10a-2-like [K02865]
RpL11 (129966690): 60S ribosomal protein L11 [K02868]
RpL12 (129962010): 60S ribosomal protein L12-like [K02870]
RpL13 (129963817): 60S ribosomal protein L13-like [K02873]
RpL13A (129971646): 60S ribosomal protein L13a-like [K02872]
RpL14 (129985105): 60S ribosomal protein L14-like [K02875]
RpL15 (129975753): 60S ribosomal protein L15-like [K02877]
RpL17 (129962426): 60S ribosomal protein L17 [K02880]
RpL18 (129989133): 60S ribosomal protein L18-like [K02883]
RpL18A (129968532): 60S ribosomal protein L18a-like [K02882]
RpL19 (129965388): 60S ribosomal protein L19-like [K02885]
RpL21 (129969439): 60S ribosomal protein L21-like [K02889]
RpL23 (129987910): 60S ribosomal protein L23 [K02894]
RpL23A (129985254): 60S ribosomal protein L23a-like [K02893]
RpL24-like (129966347): probable ribosome biogenesis protein RLP24 [K02896]
RpL24 (129975703): 60S ribosomal protein L24-like [K02896]
129975378: 60S ribosomal protein L26-like [K02898]
129975548: 60S ribosomal protein L26-like [K02898]
RpL27 (129975043): 60S ribosomal protein L27-like [K02901]
129956973: 60S ribosomal protein L27a-like isoform X1 [K02900]
129972687: 60S ribosomal protein L27a-like [K02900]
RpL28 (129962402): 60S ribosomal protein L28-like [K02903]
RpL30 (129975173): 60S ribosomal protein L30-like [K02908]
RpL31 (129967059): 60S ribosomal protein L31 [K02910]
RpL32 (129961789): 60S ribosomal protein L32-like [K02912]
129968711: 60S ribosomal protein L34-like [K02915]
RpL35 (129971308): 60S ribosomal protein L35-like [K02918]
RpL35A (129963397): 60S ribosomal protein L35a-like [K02917]
RpL36 (129972539): 60S ribosomal protein L36-like [K02920]
RpL37a (129963309): probable 60S ribosomal protein L37-A [K02922]
RpL37A (129981039): 60S ribosomal protein L37a [K02921]
RpL40 (129976079): ubiquitin-60S ribosomal protein L40 [K02927]
RpL36A (129957589): ribosomal protein rpl-36.A [K02929]
RpLP0 (129971615): 60S acidic ribosomal protein P0-like [K02941]
129969030: 60S acidic ribosomal protein P1-like [K02942]
129969031: 60S acidic ribosomal protein P1-like [K02942]
129971228: 60S acidic ribosomal protein P1-like [K02942]
129977926: 60S acidic ribosomal protein P2-like [K02943]

This pathway is Ribosome - Argiope bruennichi (wasp spider).
KEGG pathway abru03010
Class: Genetic Information Processing > Translation
